Citrate cycle (TCA cycle) - Methanospirillum purgamenti
KEGG pathway mrtj00020
Organism: Methanospirillum purgamenti (Prokaryotes > Archaea > Methanobacteriota > Methanospirillum)
Derived from the reference map by orthology, which does not show that the pathway is active here.
Class: Metabolism > Carbohydrate metabolism

The citrate cycle (TCA cycle, Krebs cycle) is an important aerobic pathway for the final steps of the oxidation of carbohydrates and fatty acids. The cycle starts with acetyl-CoA, the activated form of acetate, derived from glycolysis and pyruvate oxidation for carbohydrates and from beta oxidation of fatty acids. The two-carbon acetyl group in acetyl-CoA is transferred to the four-carbon compound of oxaloacetate to form the six-carbon compound of citrate. In a series of reactions two carbons in citrate are oxidized to CO2 and the reaction pathway supplies NADH for use in the oxidative phosphorylation and other metabolic processes. The pathway also supplies important precursor metabolites including 2-oxoglutarate. At the end of the cycle the remaining four-carbon part is transformed back to oxaloacetate. According to the genome sequence data, many organisms seem to lack genes for the full cycle, but contain genes for specific segments.

[Citrate cycle, second carbon oxidation, 2-oxoglutarate => oxaloacetate (module M00011, partly present)]
(1) 2-Oxoglutarate + Enzyme N6-(lipoyl)lysine => [Dihydrolipoyllysine-residue succinyltransferase] S-succinyldihydrolipoyllysine. Reaction R00621 then R03316 or R01700. No gene is listed for this step.
(2) [Dihydrolipoyllysine-residue succinyltransferase] S-succinyldihydrolipoyllysine <=> Succinyl-CoA + Enzyme N6-(dihydrolipoyl)lysine. Reaction R02570. No gene is listed for this step.
(3) Enzyme N6-(dihydrolipoyl)lysine <=> Enzyme N6-(lipoyl)lysine. Enzyme N6-(dihydrolipoyl)lysine + NAD+ <=> Enzyme N6-(lipoyl)lysine + NADH + H+ (R07618, EC 1.8.1.4). Catalysed by dihydrolipoyl dehydrogenase: KHC33_03440.
  Alternative to steps 1-2: 2-Oxoglutarate <=> Succinyl-CoA. 2 Reduced ferredoxin + Succinyl-CoA + CO2 + 2 H+ <=> 2 Oxidized ferredoxin + 2-Oxoglutarate + CoA (R01197, EC 1.2.7.11, 1.2.7.3). Catalysed by 2-oxoglutarate/2-oxoacid ferredoxin oxidoreductase subunit alpha: KHC33_01930, KHC33_04635; 2-oxoglutarate/2-oxoacid ferredoxin oxidoreductase subunit beta: KHC33_01925, KHC33_04640; 2-oxoglutarate ferredoxin oxidoreductase subunit delta: KHC33_04630; 2-oxoglutarate ferredoxin oxidoreductase subunit gamma: KHC33_04645.
(4) Succinyl-CoA <=> Succinate. ATP + Succinate + CoA <=> ADP + Orthophosphate + Succinyl-CoA (R00405, EC 6.2.1.5). Catalysed by succinyl-CoA synthetase alpha subunit: sucD (KHC33_04655); succinyl-CoA synthetase beta subunit: KHC33_04650.
(5) Succinate <=> Fumarate. Reaction R02164. No gene is listed for this step.
(6) Fumarate <=> (S)-Malate. (S)-Malate <=> Fumarate + H2O (R01082, EC 4.2.1.2). Catalysed by fumarate hydratase subunit alpha: KHC33_04620; fumarate hydratase subunit beta: KHC33_04625.
(7) (S)-Malate <=> Oxaloacetate. (S)-Malate + NAD+ <=> Oxaloacetate + NADH + H+ (R00342, EC 1.1.1.37). Catalysed by malate dehydrogenase: KHC33_08285, KHC33_15880.

[Further reactions]
  Pyruvate <=> Acetyl-CoA. 2 Reduced ferredoxin + Acetyl-CoA + CO2 + 2 H+ <=> 2 Oxidized ferredoxin + Pyruvate + CoA (R01196, EC 1.2.7.1, 1.2.7.11). Catalysed by pyruvate ferredoxin oxidoreductase alpha subunit: porA (KHC33_12310), porA (KHC33_16550); pyruvate ferredoxin oxidoreductase beta subunit: KHC33_12305, KHC33_16545; pyruvate ferredoxin oxidoreductase delta subunit: KHC33_12315, KHC33_16560; pyruvate ferredoxin oxidoreductase gamma subunit: KHC33_12320, KHC33_16555; 2-oxoglutarate/2-oxoacid ferredoxin oxidoreductase subunit alpha: KHC33_01930, KHC33_04635; 2-oxoglutarate/2-oxoacid ferredoxin oxidoreductase subunit beta: KHC33_01925, KHC33_04640.
  Pyruvate => Oxaloacetate. ATP + Pyruvate + HCO3- <=> ADP + Orthophosphate + Oxaloacetate (R00344, EC 6.4.1.1). Catalysed by pyruvate carboxylase subunit A: KHC33_00775; pyruvate carboxylase subunit B: KHC33_00780.

[Compounds on the reference map, across all species]
Pyruvate; Acetyl-CoA; 2-Oxoglutarate; Oxaloacetate; Succinate; Thiamin diphosphate; Phosphoenolpyruvate; Succinyl-CoA; Fumarate; (S)-Malate; Citrate; Isocitrate; cis-Aconitate; 2-(alpha-Hydroxyethyl)thiamine diphosphate; Oxalosuccinate; 3-Carboxy-1-hydroxypropyl-ThPP; Enzyme N6-(lipoyl)lysine; Enzyme N6-(dihydrolipoyl)lysine; [Dihydrolipoyllysine-residue succinyltransferase] S-succinyldihydrolipoyllysine; [Dihydrolipoyllysine-residue acetyltransferase] S-acetyldihydrolipoyllysine

[Modules complete in this genome]
  Pyruvate oxidation, pyruvate => acetyl-CoA (M00307)

[Related pathways]
  Glycolysis / Gluconeogenesis; Fatty acid biosynthesis; Fatty acid degradation; Oxidative phosphorylation; Arginine biosynthesis; Alanine, aspartate and glutamate metabolism; Valine, leucine and isoleucine degradation; Tyrosine metabolism; D-Amino acid metabolism; Glyoxylate and dicarboxylate metabolism
